N-acetylmuramate degradation in Tetragenococcus halophilus subsp. halophilus

Class: Amino-sugar metabolism. Proteins placed by automatic annotation (unreviewed entries).

Member: N-acetylmuramic acid 6-phosphate etherase (EC 4.2.1.126). Genes: murQ (TEHN7118_2115, A0A2H6CJD7)
  N-acetyl-D-muramate 6-phosphate + H2O = N-acetyl-D-glucosamine 6-phosphate + (R)-lactate [RHEA:26410]
